# Lysine biosynthesis - Bacillus wiedmannii
KEGG pathway bwd00300
Organism: Bacillus wiedmannii (Prokaryotes > Bacteria > Bacilli > Bacillus)
Projected from a reference pathway through KEGG orthologs, so not all of it need apply to this organism.
Class: Metabolism > Amino acid metabolism

Lysine biosynthesis, acetyl-DAP pathway, aspartate => lysine (module M00525, complete in this genome)
1. L-Aspartate => 4-Phospho-L-aspartate. ATP + L-Aspartate <=> ADP + 4-Phospho-L-aspartate (R00480, EC 2.7.2.4). Catalysed by aspartate kinase: CT694_09655, CT694_20465.
2. 4-Phospho-L-aspartate => L-Aspartate 4-semialdehyde. L-Aspartate 4-semialdehyde + Orthophosphate + NADP+ <=> 4-Phospho-L-aspartate + NADPH + H+ (R02291, EC 1.2.1.11). Catalysed by aspartate-semialdehyde dehydrogenase: CT694_12805, asd (CT694_20470).
3. L-Aspartate 4-semialdehyde => (2S,4S)-4-Hydroxy-2,3,4,5-tetrahydrodipicolinate. L-Aspartate 4-semialdehyde + Pyruvate <=> (2S,4S)-4-Hydroxy-2,3,4,5-tetrahydrodipicolinate + H2O (R10147, EC 4.3.3.7). Catalysed by 4-hydroxy-tetrahydrodipicolinate synthase: dapA (CT694_15095), CT694_20460.
4. (2S,4S)-4-Hydroxy-2,3,4,5-tetrahydrodipicolinate => 2,3,4,5-Tetrahydrodipicolinate. 2,3,4,5-Tetrahydrodipicolinate + NAD+ + H2O <=> (2S,4S)-4-Hydroxy-2,3,4,5-tetrahydrodipicolinate + NADH + H+ (R04198, EC 1.17.1.8). Catalysed by 4-hydroxy-tetrahydrodipicolinate reductase: CT694_08475. Alternatively: 2,3,4,5-Tetrahydrodipicolinate + NADP+ + H2O <=> (2S,4S)-4-Hydroxy-2,3,4,5-tetrahydrodipicolinate + NADPH + H+ (R04199, EC 1.17.1.8). Catalysed by 4-hydroxy-tetrahydrodipicolinate reductase: CT694_08475.
5. 2,3,4,5-Tetrahydrodipicolinate => N-Acetyl-L-2-amino-6-oxopimelate. 2,3,4,5-Tetrahydrodipicolinate + Acetyl-CoA + H2O <=> N-Acetyl-L-2-amino-6-oxopimelate + CoA (R04364, EC 2.3.1.89). Catalysed by tetrahydrodipicolinate N-acetyltransferase: dapD (CT694_21410).
6. N-Acetyl-L-2-amino-6-oxopimelate => N6-Acetyl-LL-2,6-diaminoheptanedioate. N6-Acetyl-LL-2,6-diaminoheptanedioate + 2-Oxoglutarate <=> N-Acetyl-L-2-amino-6-oxopimelate + L-Glutamate (R04467, EC 2.6.1.-). Catalysed by aminotransferase: CT694_21570.
7. N6-Acetyl-LL-2,6-diaminoheptanedioate <=> LL-2,6-Diaminoheptanedioate. N6-Acetyl-LL-2,6-diaminoheptanedioate + H2O <=> Acetate + LL-2,6-Diaminoheptanedioate (R02733, EC 3.5.1.47). Catalysed by N-acetyldiaminopimelate deacetylase: CT694_21405.
8. LL-2,6-Diaminoheptanedioate <=> meso-2,6-Diaminoheptanedioate (R02735, EC 5.1.1.7). Catalysed by diaminopimelate epimerase: CT694_26420.
9. meso-2,6-Diaminoheptanedioate => L-Lysine. meso-2,6-Diaminoheptanedioate <=> L-Lysine + CO2 (R00451, EC 4.1.1.20). Catalysed by diaminopimelate decarboxylase: lysA (CT694_07905).

Lysine biosynthesis, succinyl-DAP pathway, aspartate => lysine (module M00016, partly present)
1. L-Aspartate => 4-Phospho-L-aspartate. Reaction R00480 (CT694_09655, CT694_20465), as in step 1 of module M00525.
2. 4-Phospho-L-aspartate => L-Aspartate 4-semialdehyde. Reaction R02291 (CT694_12805, asd), as in step 2 of module M00525.
3. L-Aspartate 4-semialdehyde => (2S,4S)-4-Hydroxy-2,3,4,5-tetrahydrodipicolinate. Reaction R10147 (dapA, CT694_20460), as in step 3 of module M00525.
4. (2S,4S)-4-Hydroxy-2,3,4,5-tetrahydrodipicolinate => 2,3,4,5-Tetrahydrodipicolinate. Reaction R04198 (CT694_08475), as in step 4 of module M00525. Alternatively: Reaction R04199 (CT694_08475), as in step 4 of module M00525.
5. 2,3,4,5-Tetrahydrodipicolinate => N-Succinyl-2-L-amino-6-oxoheptanedioate. Reaction R04365. No gene is listed for this step.
6. N-Succinyl-2-L-amino-6-oxoheptanedioate <=> N-Succinyl-LL-2,6-diaminoheptanedioate. N-Succinyl-LL-2,6-diaminoheptanedioate + 2-Oxoglutarate <=> N-Succinyl-2-L-amino-6-oxoheptanedioate + L-Glutamate (R04475, EC 2.6.1.17). Catalysed by acetylornithine/N-succinyldiaminopimelate aminotransferase: CT694_16150, CT694_22230.
7. N-Succinyl-LL-2,6-diaminoheptanedioate => LL-2,6-Diaminoheptanedioate. N-Succinyl-LL-2,6-diaminoheptanedioate + H2O <=> Succinate + LL-2,6-Diaminoheptanedioate (R02734, EC 3.5.1.18). Catalysed by succinyl-diaminopimelate desuccinylase: CT694_25175.
8. LL-2,6-Diaminoheptanedioate <=> meso-2,6-Diaminoheptanedioate. Reaction R02735 (CT694_26420), as in step 8 of module M00525.
9. meso-2,6-Diaminoheptanedioate => L-Lysine. Reaction R00451 (lysA), as in step 9 of module M00525.

Further reactions
* 2,3,4,5-Tetrahydrodipicolinate <=> LL-2,6-Diaminoheptanedioate. LL-2,6-Diaminoheptanedioate + 2-Oxoglutarate <=> 2,3,4,5-Tetrahydrodipicolinate + L-Glutamate + H2O (R07613, EC 2.6.1.83). Catalysed by LL-diaminopimelate aminotransferase: CT694_15455.
* meso-2,6-Diaminoheptanedioate => UDP-N-acetylmuramoyl-L-alanyl-gamma-D-glutamyl-meso-2,6-diaminopimelate. ATP + UDP-N-acetylmuramoyl-L-alanyl-D-glutamate + meso-2,6-Diaminoheptanedioate <=> ADP + Orthophosphate + UDP-N-acetylmuramoyl-L-alanyl-gamma-D-glutamyl-meso-2,6-diaminopimelate (R02788, EC 6.3.2.13). Catalysed by UDP-N-acetylmuramoyl-L-alanyl-D-glutamate--2,6-diaminopimelate ligase: CT694_13645, CT694_21050.
* UDP-N-acetylmuramoyl-L-alanyl-gamma-D-glutamyl-meso-2,6-diaminopimelate => UDP-N-acetylmuramoyl-L-alanyl-D-glutamyl-6-carboxy-L-lysyl-D-alanyl-D-alanine. ATP + UDP-N-acetylmuramoyl-L-alanyl-gamma-D-glutamyl-meso-2,6-diaminopimelate + D-Alanyl-D-alanine <=> ADP + Orthophosphate + UDP-N-acetylmuramoyl-L-alanyl-D-glutamyl-6-carboxy-L-lysyl-D-alanyl-D-alanine (R04617, EC 6.3.2.10). Catalysed by UDP-N-acetylmuramoyl-tripeptide--D-alanyl-D-alanine ligase: CT694_01360, CT694_11690.
* L-Homoserine <=> L-Aspartate 4-semialdehyde. L-Homoserine + NAD+ <=> L-Aspartate 4-semialdehyde + NADH + H+ (R01773, EC 1.1.1.3). Catalysed by homoserine dehydrogenase: CT694_10745, CT694_13730, CT694_29030.
* L-Homoserine <=> L-Aspartate 4-semialdehyde. L-Homoserine + NADP+ <=> L-Aspartate 4-semialdehyde + NADPH + H+ (R01775, EC 1.1.1.3). Catalysed by homoserine dehydrogenase: CT694_10745, CT694_13730, CT694_29030.

Modules complete in this genome
* Lysine biosynthesis, DAP aminotransferase pathway, aspartate => lysine (M00527)
* Lysine biosynthesis, acetyl-DAP pathway, aspartate => lysine (M00525)
